Organism: Serratia ficaria. Proteins placed by automatic annotation (unreviewed entries).

Member: N-acetylglucosamine kinase (EC 2.7.1.59). Genes: nagK (SAMEA4384070_02075, A0A240BXK5)
  N-acetyl-D-glucosamine + ATP = N-acetyl-D-glucosamine 6-phosphate + ADP + H(+) [RHEA:17417]
Member: anhydro-N-acetylmuramic acid kinase (EC 2.7.1.170). Genes: anmK (SAMEA4384070_02281, A0A240C0V9)
  1,6-anhydro-N-acetyl-beta-muramate + ATP + H2O = N-acetyl-D-muramate 6-phosphate + ADP + H(+) [RHEA:24952]
Member: N-acetylmuramic acid 6-phosphate etherase (EC 4.2.1.126). Genes: murQ (SAMEA4384070_03772, A0A240CAV0)
  N-acetyl-D-muramate 6-phosphate + H2O = N-acetyl-D-glucosamine 6-phosphate + (R)-lactate [RHEA:26410]
Member: UDP-N-acetylmuramate L-alanyl-gamma-D-glutamyl-meso-2,6-diaminoheptanedioate ligase (EC 6.3.2.45). Genes: mpl (SAMEA4384070_00484, A0A240AQ12)
  UDP-N-acetyl-alpha-D-muramate + L-alanyl-gamma-D-glutamyl-meso-2,6-diaminopimelate + ATP = UDP-N-acetyl-alpha-D-muramoyl-L-alanyl-gamma-D-glutamyl-meso-2,6-diaminopimelate + ADP + phosphate + H(+) [RHEA:29563]
Other members. Genes: nagZ (SAMEA4384070_01960, A0A240BV26)

Pathway: peptidoglycan recycling (cell wall biogenesis) in Serratia ficaria.
